Glycogen biosynthesis in Arthrobacter psychrochitiniphilus

Class: Glycan biosynthesis. Proteins placed by automatic annotation (unreviewed entries).

Member: glucose-1-phosphate adenylyltransferase (EC 2.7.7.27). Genes: glgC (CVS29_10295, A0A2V3DRE9)
  alpha-D-glucose 1-phosphate + ATP + H(+) = ADP-alpha-D-glucose + diphosphate [RHEA:12120]
Member: maltokinase (EC 2.7.1.175). Genes: glgB (CVS29_03430, A0A2V3DVH4)
  D-maltose + ATP = alpha-maltose 1-phosphate + ADP + H(+) [RHEA:31915]
